Organism: Ananas comosus
Source: MapMan bin assignment (PLAZA 5.0)

Genes assigned to this bin (8):
Aco006512 Aco018791 Aco019476 Aco030551 LOC109719998 LOC109721006 LOC109723479 LOC109725668

MapMan bin: Protein modification > phosphorylation > TKL protein kinase superfamily > receptor-like protein kinase (RLCK-VI)
Identifier: 18.4.1.36
Parent bin: Protein modification > phosphorylation > TKL protein kinase superfamily
